EMBL GEMs Sciscionella marina DSM 45152: Fatty Acid Metabolism
Organism: Sciscionella marina DSM 45152
11 reactions and 7 genes.
The model file names no subsystems; reactions are grouped by the subsystem or pathway that their identifiers have in BiGG, VMH, KEGG or MetaCyc, so a group may be only a fragment of its pathway.

1. Palmitoyl CoA desaturase  n C160CoA   n C161CoA, EC 1.14.19.1
   H+ + NADPH + O2 + Palmitoyl-CoA (n-C16:0CoA) -> 2 H2O + Hexadecenoyl-CoA (n-C16:1CoA) + NADP+  (cytosol)
   Genes: WP_020501189.1

2. FAO10
   ATP + 9 CoA + 7 FAD + 8 H2O + 8 NAD+ + Octadecenoate (n-C18:1) -> 9 Acetyl-CoA + AMP + 7 FADH2 + 8 H+ + 8 NADH + Diphosphate  (cytosol)
   Genes: WP_020496259.1 and WP_020500543.1 and WP_020501318.1 and WP_020501319.1

3. FAO11
   ATP + 8 CoA + 6 FAD + 7 H2O + Hexadecenoate (n-C16:1) + 7 NAD+ -> 8 Acetyl-CoA + AMP + 6 FADH2 + 7 H+ + 7 NADH + Diphosphate  (cytosol)
   Genes: WP_020496259.1 and WP_020500543.1 and WP_020501318.1 and WP_020501319.1

4. Fatty acid synthase  n C140, EC 2.3.1.85
   Dodecanoate (n-C12:0) + 3 H+ + Malonyl-CoA + 2 NADPH -> CO2 + CoA + H2O + 2 NADP+ + Tetradecanoate (n-C14:0)  (cytosol)
   Genes: WP_020495316.1

5. Fatty acid oxidation (tetradecanoate)
   ATP + 7 CoA + 6 FAD + 6 H2O + 6 NAD+ + Tetradecanoate (n-C14:0) -> 7 Acetyl-CoA + AMP + 6 FADH2 + 6 H+ + 6 NADH + Diphosphate  (cytosol)
   Genes: WP_020496259.1 and WP_020500543.1 and WP_020501318.1 and WP_020501319.1

6. PLCD
   H2O + Phosphatidyl 1D myo inositol -> 1,2-Diacyl-sn-glycerol (dihexadecanoyl, n-C16:0) + H+ + 1D-myo-Inositol 1-phosphate  (cytosol)
   Genes: WP_020497146.1

7. PLIPA1E160, EC 3.1.1.32
   H2O + Phosphatidylethanolamine (dihexadecanoyl, n-C16:0) -> 2-Acyl-sn-glycero-3-phosphoethanolamine (n-C16:0) + H+ + Hexadecanoate (n-C16:0)  (cytosol)

8. Fatty acid oxidation (n-C16:0)
   ATP + 8 CoA + 7 FAD + 7 H2O + Hexadecanoate (n-C16:0) + 7 NAD+ -> 8 Acetyl-CoA + AMP + 7 FADH2 + 7 H+ + 7 NADH + Diphosphate  (cytosol)
   Genes: WP_020496259.1 and WP_020500543.1 and WP_020501318.1 and WP_020501319.1

9. PLIPA1E180, EC 3.1.1.32
   H2O + Phosphatidylethanolamine (dioctadecanoyl, n-C18:0) -> 2-Acyl-sn-glycero-3-phosphoethanolamine (n-C18:0) + H+ + Octadecanoate (n-C18:0)  (cytosol)

10. Fatty acid oxidation (octadecanoate)
   ATP + 9 CoA + 8 FAD + 8 H2O + 8 NAD+ + Octadecanoate (n-C18:0) -> 9 Acetyl-CoA + AMP + 8 FADH2 + 8 H+ + 8 NADH + Diphosphate  (cytosol)
   Genes: WP_020496259.1 and WP_020500543.1 and WP_020501318.1 and WP_020501319.1

11. FAS200
   3 H+ + Malonyl-CoA + 2 NADPH + Octadecanoate (n-C18:0) -> CO2 + CoA + H2O + 2 NADP+ + Arachidic acid  (cytosol)

Genes: WP_020501189.1, WP_020496259.1, WP_020500543.1, WP_020501318.1, WP_020501319.1, WP_020495316.1, WP_020497146.1